Riboflavin biosynthesis in Microbacterium lushaniae

Class: Cofactor biosynthesis. Proteins placed by automatic annotation (unreviewed entries).

Sub-pathway: 2-hydroxy-3-oxobutyl phosphate from D-ribulose 5-phosphate
Step 1 of 1: 3,4-dihydroxy-2-butanone-4-phosphate synthase (EC 4.1.99.12); GTP cyclohydrolase II (EC 3.5.4.25). Genes: ribA (F6J85_04350, A0A5J6L1N0)
  D-ribulose 5-phosphate = (2S)-2-hydroxy-3-oxobutyl phosphate + formate + H(+) [RHEA:18457]
  GTP + 4 H2O = 2,5-diamino-6-hydroxy-4-(5-phosphoribosylamino)-pyrimidine + formate + 2 phosphate + 3 H(+) [RHEA:23704]

Sub-pathway: 5-amino-6-(D-ribitylamino)uracil from GTP
Step 2 of 4: diaminohydroxyphosphoribosylaminopyrimidine deaminase (EC 3.5.4.26); 5-amino-6-(5-phosphoribosylamino)uracil reductase (EC 1.1.1.193). Genes: ribD (F6J85_04360, A0A5J6L1T2)
  2,5-diamino-6-hydroxy-4-(5-phosphoribosylamino)-pyrimidine + H2O + H(+) = 5-amino-6-(5-phospho-D-ribosylamino)uracil + NH4(+) [RHEA:21868]
  5-amino-6-(5-phospho-D-ribitylamino)uracil + NADP(+) = 5-amino-6-(5-phospho-D-ribosylamino)uracil + NADPH + H(+) [RHEA:17845]

Sub-pathway: riboflavin from 2-hydroxy-3-oxobutyl phosphate and 5-amino-6-(D-ribitylamino)uracil
Step 1 of 2: 6,7-dimethyl-8-ribityllumazine synthase (EC 2.5.1.78). Genes: ribH (F6J85_04345, A0A5J6L1P9)
  (2S)-2-hydroxy-3-oxobutyl phosphate + 5-amino-6-(D-ribitylamino)uracil = 6,7-dimethyl-8-(1-D-ribityl)lumazine + phosphate + 2 H2O + H(+) [RHEA:26152]
